Nitrobacter sp. TKz-YC01
========================

Carbohydrate-active enzymes of this genome, by CAZy family (locus or protein name [GenBank protein]).
Taxonomy ID: 3398703
Lineage: cellular organisms; Bacteria; Pseudomonadati; Pseudomonadota; Alphaproteobacteria; Hyphomicrobiales; Nitrobacteraceae; Nitrobacter; unclassified Nitrobacter
Glycoside Hydrolases (GH) in 33 proteins; GlycosylTransferases (GT) in 41 proteins; Carbohydrate Esterases (CE) in 2 proteins; Carbohydrate-Binding Modules (CBM) in 3 proteins

GH1
  ACMYR2_19175 [XOP70865.1]
GH3
  ACMYR2_10425 (NagZ) [XOP67559.1]
GH4
  ACMYR2_19185 [XOP70867.1]
GH13
  ACMYR2_07380 (TreZ) [XOP70246.1]
  ACMYR2_07400 [XOP70249.1]
  ACMYR2_07395 (TreS) [XOP70248.1]
  ACMYR2_06235 (TreY) [XOP70038.1]
GH15
  ACMYR2_18195 [XOP68890.1]
  ACMYR2_12725 [XOP67971.1]
  ACMYR2_15575 [XOP70757.1]
  ACMYR2_13290 [XOP68052.1]
GH17
  ACMYR2_10250 [XOP67525.1]
GH17+GT2
  ACMYR2_10260 [XOP67527.1]
GH19
  ACMYR2_04155 [XOP69704.1]
  ACMYR2_01240 [XOP69196.1]
  ACMYR2_09300 [XOP70597.1]
GH23
  ACMYR2_14665 [XOP70740.1]
  ACMYR2_04385 [XOP69744.1]
  ACMYR2_07880 [XOP70338.1]
  ACMYR2_08305 [XOP70419.1]
  ACMYR2_11050 [XOP67669.1]
GH50
  ACMYR2_19180 [XOP70866.1]
GH77
  ACMYR2_07405 (MalQ) [XOP70250.1]
GH102
  ACMYR2_00880 [XOP69136.1]
GH103
  ACMYR2_09365 [XOP67370.1]
  ACMYR2_17815 [XOP70791.1]
  ACMYR2_14525 [XOP68263.1]
  ACMYR2_14730 [XOP70743.1]
GH176
  ACMYR2_02270 [XOP69381.1]
GH186
  ACMYR2_04390 [XOP69745.1]
GHnc
  ACMYR2_07265 [XOP70226.1]
GT1
  ACMYR2_05655 (fragment) [XOP69947.1]
  ACMYR2_05650 (fragment) [XOP69946.1]
GT2
  ACMYR2_05660 [XOP69948.1]
  ACMYR2_03650 [XOP69619.1]
  ACMYR2_15180 [XOP68378.1]
  ACMYR2_17425 [XOP68767.1]
  ACMYR2_03645 [XOP69618.1]
  ACMYR2_08790 [XOP70507.1]
  ACMYR2_14325 [XOP68229.1]
  ACMYR2_03600 [XOP69609.1]
  ACMYR2_04395 (MdoH) [XOP69746.1]
  ACMYR2_00685 (fragment) [XOP69099.1]
  ACMYR2_05620 [XOP69940.1]
  ACMYR2_12160 [XOP67870.1]
GT4
  ACMYR2_08255 [XOP70409.1]
  ACMYR2_14290 [XOP68223.1]
  ACMYR2_17390 [XOP68760.1]
  ACMYR2_14250 [XOP68216.1]
  ACMYR2_08845 [XOP70517.1]
  ACMYR2_05600 [XOP69936.1]
  ACMYR2_17420 [XOP68766.1]
  ACMYR2_02260 [XOP69379.1]
  ACMYR2_05610 [XOP69938.1]
  ACMYR2_04710 [XOP69789.1]
  ACMYR2_03665 [XOP69621.1]
GT9
  ACMYR2_06805 (WaaF) [XOP70143.1]
  ACMYR2_06790 (WaaC) [XOP70140.1]
GT19
  ACMYR2_10610 (LpxB) [XOP67593.1]
GT20
  ACMYR2_18190 [XOP68889.1]
GT28
  ACMYR2_06705 [XOP70124.1]
GT30
  ACMYR2_15125 [XOP68368.1]
GT35
  ACMYR2_07375 [XOP70245.1]
GT51
  ACMYR2_08800 (PbpC) [XOP70509.1]
  ACMYR2_03380 (MtgA) [XOP69570.1]
  ACMYR2_07150 [XOP70204.1]
  ACMYR2_09735 [XOP70679.1]
  ACMYR2_00360 [XOP69045.1]
GT119
  ACMYR2_06700 (FtsW) [XOP70123.1]
GT133
  ACMYR2_14295 [XOP68224.1]
GTnc
  ACMYR2_03610 [XOP69611.1]
CE4
  ACMYR2_09705 [XOP67432.1]
CE11
  ACMYR2_06740 (LpxC) [XOP70131.1]
CBM48+GH13
  ACMYR2_07385 (GlgX) [XOP70657.1]
  ACMYR2_07390 (GlgB) [XOP70247.1]
CBM50+CBM50
  ACMYR2_10130 [XOP67504.1]